Organism: Asticcacaulis benevestitus DSM 16100 = ATCC BAA-896. Proteins placed by automatic annotation (unreviewed entries).

Sub-pathway: glycine from L-threonine
Step 2 of 2: glycine C-acetyltransferase (EC 2.3.1.29). Genes: kbl (ABENE_01320, V4Q9E8)
  glycine + acetyl-CoA = (2S)-2-amino-3-oxobutanoate + CoA [RHEA:20736]

Pathway: L-threonine degradation via oxydo-reductase pathway (amino-acid degradation) in Asticcacaulis benevestitus DSM 16100 = ATCC BAA-896.
